Pathway: Oxidative phosphorylation - Pantoea alhagi
KEGG pathway palh00190
Organism: Pantoea alhagi (Prokaryotes > Bacteria > Enterobacteria > Pantoea)
Derived from the reference map by orthology, which does not show that the pathway is active here.
Class: Metabolism > Energy metabolism

[Reactions]
Succinate + Quinone => Fumarate + Hydroquinone. Quinone + Succinate <=> Hydroquinone + Fumarate (R02164, EC 1.3.5.1). Catalysed by succinate dehydrogenase flavoprotein subunit: B1H58_01100; succinate dehydrogenase iron-sulfur subunit: sdhB (B1H58_01095); succinate dehydrogenase cytochrome b subunit: B1H58_01110; succinate dehydrogenase membrane anchor subunit: B1H58_01105; succinate dehydrogenase flavoprotein subunit: B1H58_09850; succinate dehydrogenase iron-sulfur subunit: B1H58_09845; succinate dehydrogenase subunit C: B1H58_09840; succinate dehydrogenase subunit D: B1H58_09835.
Ubiquinone + NADH + H+ => Ubiquinol + NAD+. Ubiquinone + NADH + H+ + 4 H+ <=> Ubiquinol + NAD+ + 4 H+ (R11945, EC 7.1.1.2). Catalysed by NADH-quinone oxidoreductase subunit A: B1H58_13650; NADH-quinone oxidoreductase subunit B: B1H58_13655; NADH-quinone oxidoreductase subunit E: B1H58_13665; NADH-quinone oxidoreductase subunit F: B1H58_13670; NADH-quinone oxidoreductase subunit G: B1H58_13675; NADH-quinone oxidoreductase subunit H: B1H58_13680; NADH-quinone oxidoreductase subunit I: B1H58_13685; NADH-quinone oxidoreductase subunit J: B1H58_13690; NADH-quinone oxidoreductase subunit K: B1H58_13695; NADH-quinone oxidoreductase subunit L: B1H58_13700; NADH-quinone oxidoreductase subunit M: B1H58_13705; NADH-quinone oxidoreductase subunit N: B1H58_13710; NADH-quinone oxidoreductase subunit C/D: B1H58_13660.

[Other genes on the map]
B1H58_19675: FAD-dependent oxidoreductase [K03885; EC 1.6.5.9]
B1H58_01905: protoheme IX farnesyltransferase [K02257; EC 2.5.1.141]
B1H58_01900: cytochrome o ubiquinol oxidase subunit IV [K02300]
B1H58_01895: cytochrome o ubiquinol oxidase subunit III [K02299]
B1H58_01890: cytochrome o ubiquinol oxidase subunit I [K02298; EC 7.1.1.3]
B1H58_01885: cytochrome o ubiquinol oxidase subunit II [K02297; EC 7.1.1.3]
B1H58_18300: cytochrome ubiquinol oxidase subunit I [K00425; EC 7.1.1.7]
B1H58_01070: cytochrome d terminal oxidase subunit 1 [K00425; EC 7.1.1.7]
B1H58_18435: cytochrome ubiquinol oxidase subunit I [K00425; EC 7.1.1.7]
B1H58_18305: hypothetical protein [K00426; EC 7.1.1.7]
B1H58_01065: cytochrome d ubiquinol oxidase subunit II [K00426; EC 7.1.1.7]
B1H58_18440: cytochrome d ubiquinol oxidase subunit II [K00426; EC 7.1.1.7]
B1H58_01060: cyd operon protein YbgT [K00424; EC 7.1.1.7]
B1H58_07660: F0F1 ATP synthase subunit alpha [K02111; EC 7.1.2.2, 7.2.2.1]
B1H58_07650: F0F1 ATP synthase subunit beta [K02112; EC 7.1.2.2, 7.2.2.1]
B1H58_07655: F0F1 ATP synthase subunit gamma [K02115]
B1H58_07665: F0F1 ATP synthase subunit delta [K02113]
atpC (B1H58_07645): F0F1 ATP synthase subunit epsilon [K02114]
B1H58_07680: F0F1 ATP synthase subunit A [K02108]
B1H58_07670: F0F1 ATP synthase subunit B [K02109]
B1H58_07675: ATP synthase subunit C [K02110]
B1H58_10090: inorganic pyrophosphatase [K01507; EC 3.6.1.1]
B1H58_12680: polyphosphate kinase 1 [K00937; EC 2.7.4.1]

[Modules complete in this genome]
Fumarate reductase, prokaryotes (M00150)
Cytochrome bd ubiquinol oxidase (M00153)
NADH:quinone oxidoreductase, prokaryotes (M00144)
Succinate dehydrogenase, prokaryotes (M00149)
Cytochrome o ubiquinol oxidase (M00417)
F-type ATPase, prokaryotes and chloroplasts (M00157)
